# Valine, leucine and isoleucine degradation - Clostridium saccharolyticum WM1
KEGG pathway csh00280
Organism: Clostridium saccharolyticum WM1 (Prokaryotes > Bacteria > Clostridia > Lacrimispora)
Genes are placed on KEGG's reference pathway by orthology. The organism may not use every step.
Class: Metabolism > Amino acid metabolism

Reactions:
  L-Leucine <=> 4-Methyl-2-oxopentanoate. L-Leucine + 2-Oxoglutarate <=> 4-Methyl-2-oxopentanoate + L-Glutamate (R01090, EC 2.6.1.42). Catalysed by branched-chain amino acid aminotransferase: Closa_2301.
  Enzyme N6-(dihydrolipoyl)lysine => Enzyme N6-(lipoyl)lysine. Enzyme N6-(dihydrolipoyl)lysine + NAD+ <=> Enzyme N6-(lipoyl)lysine + NADH + H+ (R07618, EC 1.8.1.4). Catalysed by dihydrolipoyl dehydrogenase: Closa_1168, Closa_1531, Closa_2861.
  (S)-2-Methylbutanoyl-CoA => 2-Methylbut-2-enoyl-CoA. (S)-2-Methylbutanoyl-CoA + Acceptor <=> 2-Methylbut-2-enoyl-CoA + Reduced acceptor (R03172, EC 1.3.8.1). Catalysed by butyryl-CoA dehydrogenase: Closa_3930.
  2-Methylpropanoyl-CoA => 2-Methylprop-2-enoyl-CoA. 2-Methylpropanoyl-CoA + Acceptor <=> 2-Methylprop-2-enoyl-CoA + Reduced acceptor (R02661, EC 1.3.8.1). Catalysed by butyryl-CoA dehydrogenase: Closa_3930.
  (S)-3-Hydroxyisobutyrate <=> (S)-Methylmalonate semialdehyde. (S)-3-Hydroxyisobutyrate + NAD+ <=> (S)-Methylmalonate semialdehyde + NADH + H+ (R05066, EC 1.1.1.31). Catalysed by 3-hydroxyisobutyrate dehydrogenase: Closa_3891.
  (S)-Methylmalonate semialdehyde => Methylmalonate. (S)-Methylmalonate semialdehyde + NAD+ + H2O <=> Methylmalonate + NADH + H+ (R03869, EC 1.2.1.3). Catalysed by aldehyde dehydrogenase (NAD+): Closa_1722.
  L-Valine <=> 3-Methyl-2-oxobutanoic acid. L-Valine + 2-Oxoglutarate <=> 3-Methyl-2-oxobutanoic acid + L-Glutamate (R01214, EC 2.6.1.42). Catalysed by branched-chain amino acid aminotransferase: Closa_2301.
  2-Methyl-3-oxopropanoate => Propanoyl-CoA. 2-Methyl-3-oxopropanoate + CoA + NAD+ <=> Propanoyl-CoA + CO2 + NADH + H+ (R00922, EC 1.2.1.27). Catalysed by malonate-semialdehyde dehydrogenase (acetylating) / methylmalonate-semialdehyde dehydrogenase: Closa_3966.
  L-Isoleucine <=> (S)-3-Methyl-2-oxopentanoic acid. L-Isoleucine + 2-Oxoglutarate <=> (S)-3-Methyl-2-oxopentanoic acid + L-Glutamate (R02199, EC 2.6.1.42). Catalysed by branched-chain amino acid aminotransferase: Closa_2301.
